Pathway: Riboflavin metabolism - Salegentibacter mishustinae
KEGG pathway smis00740
Organism: Salegentibacter mishustinae (Prokaryotes > Bacteria > Bacteroidota > Salegentibacter)
Projected from a reference pathway through KEGG orthologs, so not all of it need apply to this organism.
Class: Metabolism > Metabolism of cofactors and vitamins

## Riboflavin biosynthesis, plants and bacteria, GTP => riboflavin/FMN/FAD (module M00125, partly present)
1. GTP => 2,5-Diamino-6-(5-phospho-D-ribosylamino)pyrimidin-4(3H)-one. GTP + 4 H2O <=> Formate + 2,5-Diamino-6-(5-phospho-D-ribosylamino)pyrimidin-4(3H)-one + 2 Orthophosphate (R00425, EC 3.5.4.25). Catalysed by 3,4-dihydroxy 2-butanone 4-phosphate synthase / GTP cyclohydrolase II: ribB (LDL76_11465).
2. 2,5-Diamino-6-(5-phospho-D-ribosylamino)pyrimidin-4(3H)-one => 5-Amino-6-(5'-phosphoribosylamino)uracil. 2,5-Diamino-6-(5-phospho-D-ribosylamino)pyrimidin-4(3H)-one + H2O <=> 5-Amino-6-(5'-phosphoribosylamino)uracil + Ammonia (R03459, EC 3.5.4.26). Catalysed by diaminohydroxyphosphoribosylaminopyrimidine deaminase / 5-amino-6-(5-phosphoribosylamino)uracil reductase: ribD (LDL76_17365).
3. 5-Amino-6-(5'-phosphoribosylamino)uracil => 5-Amino-6-(5'-phospho-D-ribitylamino)uracil. 5-Amino-6-(5'-phospho-D-ribitylamino)uracil + NADP+ <=> 5-Amino-6-(5'-phosphoribosylamino)uracil + NADPH + H+ (R03458, EC 1.1.1.193). Catalysed by diaminohydroxyphosphoribosylaminopyrimidine deaminase / 5-amino-6-(5-phosphoribosylamino)uracil reductase: ribD.
4. 5-Amino-6-(5'-phospho-D-ribitylamino)uracil => 5-Amino-6-(1-D-ribitylamino)uracil. Reaction R07280. No gene is listed for this step.
5. New starting compound: D-Ribulose 5-phosphate => L-3,4-Dihydroxybutan-2-one 4-phosphate. D-Ribulose 5-phosphate <=> L-3,4-Dihydroxybutan-2-one 4-phosphate + Formate (R07281, EC 4.1.99.12). Catalysed by 3,4-dihydroxy 2-butanone 4-phosphate synthase / GTP cyclohydrolase II: ribB.
6. 5-Amino-6-(1-D-ribitylamino)uracil + L-3,4-Dihydroxybutan-2-one 4-phosphate => 6,7-Dimethyl-8-(D-ribityl)lumazine. 5-Amino-6-(1-D-ribitylamino)uracil + L-3,4-Dihydroxybutan-2-one 4-phosphate <=> 6,7-Dimethyl-8-(D-ribityl)lumazine + 2 H2O + Orthophosphate (R04457, EC 2.5.1.78). Catalysed by 6,7-dimethyl-8-ribityllumazine synthase: ribH (LDL76_15710).
7. 6,7-Dimethyl-8-(D-ribityl)lumazine => Riboflavin. 2 6,7-Dimethyl-8-(D-ribityl)lumazine <=> Riboflavin + 5-Amino-6-(1-D-ribitylamino)uracil (R00066, EC 2.5.1.9). Catalysed by riboflavin synthase: LDL76_05445.
8. Riboflavin => FMN. ATP + Riboflavin <=> ADP + FMN (R00549, EC 2.7.1.26). Catalysed by riboflavin kinase / FMN adenylyltransferase: LDL76_04215.
9. FMN => FAD. ATP + FMN <=> Diphosphate + FAD (R00161, EC 2.7.7.2). Catalysed by riboflavin kinase / FMN adenylyltransferase: LDL76_04215.
